One subsystem of 16bestgem Desmarestia herbacea MALE, a genome-scale metabolic model of Desmarestia herbacea: 4 reactions and 10 genes.

1. 5,10-Methylenetetrahydrofolate:3-methyl-2-oxobutanoate
   a 5,10-methylenetetrahydrofolate + 3-methyl-2-oxobutanoate + H2O <-> 2-dehydropantoate + a tetrahydrofolate  (cytosol)
   Genes: (D_herbacea_M_contig23_6184_1) or (D_herbacea_M_contig192_4564_1) or (D_herbacea_M_contig3_8049_1)

2. 2-dehydropantoate 2-reductase
   2-dehydropantoate + NADPH + H+ -> NADP+ + (R)-pantoate  (cytosol)
   Genes: (D_herbacea_M_contig291_7896_1) or (D_herbacea_M_contig55_12650_1) or (D_herbacea_M_contig3_8049_1) or (D_herbacea_M_contig17_3800_1) or (D_herbacea_M_contig184_4379_1)

3. (R)-Pantoate:beta-alanine ligase (AMP-forming)
   β-alanine + (R)-pantoate + ATP -> H+ + (R)-pantothenate + diphosphate + AMP  (cytosol)
   Genes: D_herbacea_M_contig23_6184_1

4. ATP:pantothenate 4'-phosphotransferase
   (R)-pantothenate + ATP -> H+ + (R)-4'-phosphopantothenate + ADP  (cytosol)
   Genes: (D_herbacea_M_contig2_5011_1) or (D_herbacea_M_contig199_4803_1) or (D_herbacea_M_contig204_5345_1)

Subsystem: phosphopantothenate biosynthesis I